Methylamine degradation in Micromonospora humi

Class: One-carbon metabolism. Proteins placed by automatic annotation (unreviewed entries).

Other members. Genes: GA0070213_107125 (A0A1C5IV81), GA0070213_11872 (A0A1C5K3Y3)
